MapMan bin: Protein biosynthesis > organelle translation machineries > plastidial ribosome > small subunit proteome > psRPS21 | mtRPS21 component
Species: Ostreococcus lucimarinus
Database: MapMan bin assignment (Mercator4 X4, Ensembl Plants 39)
Identifier: 17.6.2.2.21
Parent bin: Protein biosynthesis > organelle translation machineries > plastidial ribosome > small subunit proteome

Genes assigned to this bin (1):
- PRPS21 (Plastid ribosomal protein S21 small ribosomal subunit)
